Organism: Rattus norvegicus

Inferred computationally, by protein orthology, from the curated human pathway; names of forms and residue numbers follow that pathway's proteins.

Steps (the source gives no order):

(1) Orexin 2 receptor can bind orexin-B neuropeptide
HCRT(70-97) [extracellular region] + HCRTR2 [plasma membrane] => HCRTR2:HCRT(70-97) [plasma membrane]
Where:
  HCRTR2:HCRT(70-97) = complex of HCRT(70-97), HCRTR2
Evidence (PubMed): 10364220, 10583376, 9491897

(2) Orexin 1 receptor can bind orexin-A neuropeptide
HCRT(34-66) [extracellular region] + HCRTR1 [plasma membrane] => HCRTR1:HCRT(34-66) [plasma membrane]
Where:
  HCRTR1:HCRT(34-66) = complex of HCRT(34-66), HCRTR1
Evidence (PubMed): 10364220, 9491897, 16429482

(3) The orphan QRFP receptor can bind neuropeptide QRFP
Homologues of QRFPR [plasma membrane] + QRFP [extracellular region] => QRFPR:QRFP [plasma membrane]
Where:
  Homologues of QRFPR = any of Qrfprl, QRFPR
  QRFPR:QRFP = complex of Homologues of QRFPR, QRFP
Evidence (PubMed): 11030716, 12714592, 11574155

(4) Two NPFF receptors can bind neuropeptide FF
NPFF(69-76) [extracellular region] + NPFFR1,NPFFR2 [plasma membrane] => NPFFR1,NPFFR2:NPFF(69-76) [plasma membrane]
Where:
  NPFFR1,NPFFR2 = any of NPFFR1, NPFFR2
  NPFFR1,NPFFR2:NPFF(69-76) = complex of NPFF(69-76), NPFFR1,NPFFR2
Evidence (PubMed): 9224703, 11024015

Genes (9): Hcrt, Hcrtr1, Hcrtr2, Npff, Npffr1, Npffr2, Qrfp, Qrfpr, Qrfprl

Pathway: Orexin and neuropeptides FF and QRFP bind to their respective receptors
Reactome R-RNO-389397

Parent pathway: Peptide ligand-binding receptors

Evidence (PubMed): 16500002, 12072908, 17854890, 12613659